# Cc11_g10210 targets

Organism: Coffea canephora
Source: PlantRegMap
Method: promoter scan with the factor's binding motif, no further support

Genes with the motif in their promoter (1778):
Cc00_g00260 Cc00_g00280 Cc00_g00460 Cc00_g00470 Cc00_g00600 Cc00_g00750 Cc00_g00900 Cc00_g00970 Cc00_g01500 Cc00_g01630 Cc00_g02010 Cc00_g02290 Cc00_g02330 Cc00_g03030 Cc00_g03390 Cc00_g03900 Cc00_g04040 Cc00_g04250 Cc00_g04300 Cc00_g04360 Cc00_g04570 Cc00_g04810 Cc00_g04850 Cc00_g05140 Cc00_g05380
Cc00_g05900 Cc00_g06130 Cc00_g06400 Cc00_g06430 Cc00_g06860 Cc00_g07630 Cc00_g07900 Cc00_g08000 Cc00_g08180 Cc00_g08730 Cc00_g08750 Cc00_g08870 Cc00_g08930 Cc00_g08950 Cc00_g09110 Cc00_g09390 Cc00_g09680 Cc00_g10200 Cc00_g10260 Cc00_g10470 Cc00_g10610 Cc00_g10620 Cc00_g10810 Cc00_g10820 Cc00_g10940
Cc00_g10960 Cc00_g11510 Cc00_g11750 Cc00_g11780 Cc00_g12090 Cc00_g12280 Cc00_g12340 Cc00_g12790 Cc00_g13030 Cc00_g13040 Cc00_g13700 Cc00_g13710 Cc00_g13720 Cc00_g13760 Cc00_g13790 Cc00_g14230 Cc00_g14950 Cc00_g15020 Cc00_g15330 Cc00_g15470 Cc00_g15520 Cc00_g15540 Cc00_g15760 Cc00_g15980 Cc00_g15990
Cc00_g16010 Cc00_g16240 Cc00_g16340 Cc00_g16450 Cc00_g16530 Cc00_g16620 Cc00_g16630 Cc00_g16860 Cc00_g17040 Cc00_g17150 Cc00_g17190 Cc00_g17670 Cc00_g17750 Cc00_g18160 Cc00_g18380 Cc00_g18590 Cc00_g18800 Cc00_g19020 Cc00_g19030 Cc00_g19150 Cc00_g19170 Cc00_g19280 Cc00_g19550 Cc00_g19590 Cc00_g19600
Cc00_g20060 Cc00_g20160 Cc00_g20370 Cc00_g20390 Cc00_g20460 Cc00_g21780 Cc00_g21950 Cc00_g22000 Cc00_g22020 Cc00_g22110 Cc00_g22370 Cc00_g22740 Cc00_g22950 Cc00_g23430 Cc00_g23530 Cc00_g23640 Cc00_g23720 Cc00_g24020 Cc00_g24120 Cc00_g24270 Cc00_g24430 Cc00_g24650 Cc00_g24770 Cc00_g24800 Cc00_g24850
Cc00_g25020 Cc00_g25350 Cc00_g25670 Cc00_g25910 Cc00_g25970 Cc00_g26010 Cc00_g26030 Cc00_g26140 Cc00_g26180 Cc00_g26620 Cc00_g26750 Cc00_g27050 Cc00_g27110 Cc00_g27500 Cc00_g27790 Cc00_g27830 Cc00_g27900 Cc00_g28140 Cc00_g28220 Cc00_g28270 Cc00_g28400 Cc00_g28410 Cc00_g28570 Cc00_g28710 Cc00_g28960
Cc00_g29170 Cc00_g29350 Cc00_g29650 Cc00_g29750 Cc00_g30120 Cc00_g30210 Cc00_g30650 Cc00_g30870 Cc00_g30980 Cc00_g31390 Cc00_g31420 Cc00_g31440 Cc00_g31630 Cc00_g31890 Cc00_g32000 Cc00_g32130 Cc00_g32240 Cc00_g32250 Cc00_g32750 Cc00_g33450 Cc00_g33640 Cc00_g33760 Cc00_g33770 Cc00_g33800 Cc00_g34230
Cc00_g34690 Cc00_g34870 Cc00_g35190 Cc00_g35330 Cc00_g35450 Cc00_g35810 Cc00_g35990 Cc00_g36010 Cc01_g00020 Cc01_g00060 Cc01_g00330 Cc01_g01000 Cc01_g01430 Cc01_g02050 Cc01_g02120 Cc01_g02150 Cc01_g02410 Cc01_g02860 Cc01_g02870 Cc01_g03070 Cc01_g03210 Cc01_g03230 Cc01_g03260 Cc01_g03320 Cc01_g03380
Cc01_g03600 Cc01_g03620 Cc01_g03700 Cc01_g03710 Cc01_g03720 Cc01_g03810 Cc01_g03820 Cc01_g03840 Cc01_g03850 Cc01_g04020 Cc01_g04180 Cc01_g04190 Cc01_g04420 Cc01_g04530 Cc01_g05650 Cc01_g05980 Cc01_g06090 Cc01_g06110 Cc01_g06120 Cc01_g06160 Cc01_g06200 Cc01_g06280 Cc01_g06400 Cc01_g06420 Cc01_g06470
Cc01_g06590 Cc01_g06610 Cc01_g06760 Cc01_g06920 Cc01_g06950 Cc01_g07010 Cc01_g07320 Cc01_g07840 Cc01_g07880 Cc01_g08160 Cc01_g08170 Cc01_g08790 Cc01_g09020 Cc01_g09080 Cc01_g09090 Cc01_g09510 Cc01_g09630 Cc01_g09650 Cc01_g09670 Cc01_g09920 Cc01_g09980 Cc01_g10000 Cc01_g10060 Cc01_g10520 Cc01_g10680
Cc01_g11060 Cc01_g11130 Cc01_g11270 Cc01_g11280 Cc01_g11360 Cc01_g11740 Cc01_g11940 Cc01_g12540 Cc01_g12550 Cc01_g12620 Cc01_g12640 Cc01_g12800 Cc01_g12850 Cc01_g12940 Cc01_g13230 Cc01_g13250 Cc01_g13290 Cc01_g13460 Cc01_g13910 Cc01_g13960 Cc01_g14150 Cc01_g14200 Cc01_g14300 Cc01_g14320 Cc01_g14770
Cc01_g14820 Cc01_g15080 Cc01_g15710 Cc01_g15900 Cc01_g16060 Cc01_g16240 Cc01_g16270 Cc01_g16450 Cc01_g16540 Cc01_g16550 Cc01_g16710 Cc01_g16810 Cc01_g16820 Cc01_g16920 Cc01_g16960 Cc01_g17040 Cc01_g17150 Cc01_g17220 Cc01_g17240 Cc01_g17430 Cc01_g17670 Cc01_g17750 Cc01_g17880 Cc01_g18000 Cc01_g18390
Cc01_g18840 Cc01_g18900 Cc01_g19060 Cc01_g19130 Cc01_g19360 Cc01_g19380 Cc01_g19750 Cc01_g19880 Cc01_g19890 Cc01_g20000 Cc01_g20120 Cc01_g20360 Cc01_g20560 Cc01_g20660 Cc01_g20670 Cc01_g20680 Cc01_g20870 Cc01_g21160 Cc01_g21210 Cc01_g21230 Cc01_g21250 Cc01_g21270 Cc01_g21350 Cc01_g21360 Cc01_g21380
Cc01_g21490 Cc01_g21590 Cc01_g21610 Cc01_g21660 Cc01_g21720 Cc01_g21820 Cc01_g21880 Cc01_g21960 Cc02_g00070 Cc02_g00210 Cc02_g00260 Cc02_g00310 Cc02_g00330 Cc02_g00340 Cc02_g00510 Cc02_g00530 Cc02_g00600 Cc02_g00610 Cc02_g00630 Cc02_g00640 Cc02_g00660 Cc02_g00670 Cc02_g00760 Cc02_g00800 Cc02_g00840
Cc02_g00860 Cc02_g00970 Cc02_g01030 Cc02_g01130 Cc02_g01240 Cc02_g01250 Cc02_g01390 Cc02_g01800 Cc02_g01910 Cc02_g02030 Cc02_g02360 Cc02_g02370 Cc02_g02390 Cc02_g02400 Cc02_g02540 Cc02_g02550 Cc02_g02690 Cc02_g02700 Cc02_g02800 Cc02_g02960 Cc02_g03100 Cc02_g03180 Cc02_g03290 Cc02_g03380 Cc02_g03390
Cc02_g03500 Cc02_g03540 Cc02_g03680 Cc02_g03710 Cc02_g03740 Cc02_g03880 Cc02_g04050 Cc02_g04160 Cc02_g04330 Cc02_g04430 Cc02_g04450 Cc02_g04780 Cc02_g04850 Cc02_g04870 Cc02_g05020 Cc02_g05160 Cc02_g05170 Cc02_g05180 Cc02_g05280 Cc02_g05550 Cc02_g05590 Cc02_g06100 Cc02_g06370 Cc02_g06450 Cc02_g06460
Cc02_g06500 Cc02_g06540 Cc02_g06830 Cc02_g06840 Cc02_g06880 Cc02_g06930 Cc02_g06980 Cc02_g07000 Cc02_g07340 Cc02_g07740 Cc02_g07760 Cc02_g07850 Cc02_g07890 Cc02_g07950 Cc02_g07970 Cc02_g08020 Cc02_g08080 Cc02_g08170 Cc02_g08390 Cc02_g08440 Cc02_g08480 Cc02_g08610 Cc02_g08620 Cc02_g09260 Cc02_g09310
Cc02_g09340 Cc02_g10110 Cc02_g10170 Cc02_g10190 Cc02_g10230 Cc02_g10240 Cc02_g10590 Cc02_g10680 Cc02_g10700 Cc02_g10870 Cc02_g11160 Cc02_g11190 Cc02_g11200 Cc02_g11230 Cc02_g11410 Cc02_g11710 Cc02_g11900 Cc02_g12190 Cc02_g12290 Cc02_g12310 Cc02_g12440 Cc02_g12630 Cc02_g12710 Cc02_g12740 Cc02_g12750
Cc02_g12820 Cc02_g13040 Cc02_g13290 Cc02_g13300 Cc02_g13470 Cc02_g13620 Cc02_g13770 Cc02_g13990 Cc02_g14070 Cc02_g14310 Cc02_g15110 Cc02_g15410 Cc02_g15810 Cc02_g15860 Cc02_g16020 Cc02_g16260 Cc02_g16430 Cc02_g16810 Cc02_g16990 Cc02_g17140 Cc02_g17330 Cc02_g17590 Cc02_g17660 Cc02_g17680 Cc02_g17860
Cc02_g18000 Cc02_g18290 Cc02_g18310 Cc02_g18470 Cc02_g18510 Cc02_g18550 Cc02_g18660 Cc02_g18840 Cc02_g18850 Cc02_g18880 Cc02_g19010 Cc02_g19020 Cc02_g19030 Cc02_g19040 Cc02_g19050 Cc02_g19060 Cc02_g19180 Cc02_g19250 Cc02_g19540 Cc02_g19700 Cc02_g19830 Cc02_g19980 Cc02_g19990 Cc02_g20140 Cc02_g20410
Cc02_g20620 Cc02_g20640 Cc02_g20660 Cc02_g20670 Cc02_g20730 Cc02_g20770 Cc02_g21370 Cc02_g21430 Cc02_g21570 Cc02_g21700 Cc02_g21800 Cc02_g21810 Cc02_g21850 Cc02_g21890 Cc02_g22080 Cc02_g22140 Cc02_g22160 Cc02_g22230 Cc02_g22260 Cc02_g22270 Cc02_g22410 Cc02_g22450 Cc02_g22620 Cc02_g22680 Cc02_g22690
Cc02_g22900 Cc02_g22990 Cc02_g23020 Cc02_g23080 Cc02_g23470 Cc02_g23540 Cc02_g23560 Cc02_g23720 Cc02_g23760 Cc02_g24190 Cc02_g24280 Cc02_g24300 Cc02_g24360 Cc02_g24460 Cc02_g24600 Cc02_g24660 Cc02_g24690 Cc02_g24710 Cc02_g24740 Cc02_g25290 Cc02_g25370 Cc02_g25390 Cc02_g25510 Cc02_g25580 Cc02_g25590
Cc02_g25760 Cc02_g26180 Cc02_g26290 Cc02_g26570 Cc02_g27010 Cc02_g27070 Cc02_g27730 Cc02_g27960 Cc02_g28150 Cc02_g28350 Cc02_g28460 Cc02_g28760 Cc02_g28820 Cc02_g29350 Cc02_g29390 Cc02_g29730 Cc02_g29740 Cc02_g30250 Cc02_g30430 Cc02_g30650 Cc02_g30830 Cc02_g30850 Cc02_g30920 Cc02_g31000 Cc02_g31010
Cc02_g31150 Cc02_g31180 Cc02_g31330 Cc02_g31380 Cc02_g31480 Cc02_g31720 Cc02_g31750 Cc02_g32030 Cc02_g32100 Cc02_g32190 Cc02_g32330 Cc02_g32430 Cc02_g32810 Cc02_g32980 Cc02_g33110 Cc02_g33300 Cc02_g33380 Cc02_g33500 Cc02_g33600 Cc02_g33810 Cc02_g33870 Cc02_g34220 Cc02_g34250 Cc02_g34260 Cc02_g34300
Cc02_g34450 Cc02_g34530 Cc02_g34570 Cc02_g34740 Cc02_g34750 Cc02_g34780 Cc02_g34800 Cc02_g34840 Cc02_g34860 Cc02_g34890 Cc02_g34900 Cc02_g35130 Cc02_g35350 Cc02_g35520 Cc02_g35670 Cc02_g35860 Cc02_g36050 Cc02_g36380 Cc02_g36590 Cc02_g36680 Cc02_g36810 Cc02_g36910 Cc02_g37020 Cc02_g37070 Cc02_g37430
Cc02_g37520 Cc02_g37630 Cc02_g37830 Cc02_g37980 Cc02_g38030 Cc02_g38210 Cc02_g38240 Cc02_g38250 Cc02_g38400 Cc02_g38430 Cc02_g38480 Cc02_g38540 Cc02_g38560 Cc02_g38570 Cc02_g38840 Cc02_g39030 Cc02_g39230 Cc02_g39270 Cc02_g39350 Cc02_g39520 Cc02_g39780 Cc02_g39890 Cc02_g39990 Cc03_g00040 Cc03_g00050
Cc03_g00060 Cc03_g00080 Cc03_g00160 Cc03_g00260 Cc03_g00280 Cc03_g00290 Cc03_g00320 Cc03_g00330 Cc03_g00340 Cc03_g00380 Cc03_g00460 Cc03_g00510 Cc03_g00600 Cc03_g00780 Cc03_g01370 Cc03_g01380 Cc03_g01430 Cc03_g01570 Cc03_g01580 Cc03_g01630 Cc03_g01650 Cc03_g02040 Cc03_g02070 Cc03_g02720 Cc03_g02750
Cc03_g02820 Cc03_g03110 Cc03_g03380 Cc03_g03560 Cc03_g03750 Cc03_g03780 Cc03_g04080 Cc03_g04250 Cc03_g04510 Cc03_g04600 Cc03_g04650 Cc03_g04660 Cc03_g04780 Cc03_g04910 Cc03_g05100 Cc03_g05200 Cc03_g05790 Cc03_g05970 Cc03_g06170 Cc03_g06580 Cc03_g06740 Cc03_g06840 Cc03_g07220 Cc03_g07270 Cc03_g07280
Cc03_g07650 Cc03_g08030 Cc03_g08290 Cc03_g08300 Cc03_g08380 Cc03_g08850 Cc03_g08960 Cc03_g09140 Cc03_g09170 Cc03_g09180 Cc03_g09600 Cc03_g09870 Cc03_g09930 Cc03_g10050 Cc03_g10090 Cc03_g10100 Cc03_g10120 Cc03_g10150 Cc03_g10460 Cc03_g10710 Cc03_g10720 Cc03_g11000 Cc03_g11050 Cc03_g11110 Cc03_g11180
Cc03_g11390 Cc03_g11910 Cc03_g12200 Cc03_g12400 Cc03_g12440 Cc03_g12540 Cc03_g12570 Cc03_g12640 Cc03_g12720 Cc03_g12840 Cc03_g13370 Cc03_g13390 Cc03_g13620 Cc03_g13750 Cc03_g13830 Cc03_g13950 Cc03_g14000 Cc03_g14130 Cc03_g14220 Cc03_g14390 Cc03_g14410 Cc03_g14570 Cc03_g14610 Cc03_g14640 Cc03_g15580
Cc03_g16110 Cc03_g16200 Cc04_g00010 Cc04_g00050 Cc04_g00170 Cc04_g00270 Cc04_g00300 Cc04_g00330 Cc04_g00480 Cc04_g00640 Cc04_g00650 Cc04_g00690 Cc04_g00710 Cc04_g00920 Cc04_g00940 Cc04_g01460 Cc04_g01530 Cc04_g01580 Cc04_g01630 Cc04_g01720 Cc04_g01880 Cc04_g02010 Cc04_g02180 Cc04_g02220 Cc04_g02360
Cc04_g02650 Cc04_g02860 Cc04_g03030 Cc04_g03340 Cc04_g03380 Cc04_g03440 Cc04_g03510 Cc04_g04220 Cc04_g04490 Cc04_g04500 Cc04_g04620 Cc04_g04630 Cc04_g04740 Cc04_g04890 Cc04_g05550 Cc04_g05560 Cc04_g05710 Cc04_g05820 Cc04_g06030 Cc04_g06260 Cc04_g06880 Cc04_g07000 Cc04_g07040 Cc04_g07180 Cc04_g07340
Cc04_g07350 Cc04_g07470 Cc04_g07710 Cc04_g07720 Cc04_g07830 Cc04_g07930 Cc04_g08100 Cc04_g08160 Cc04_g08450 Cc04_g08460 Cc04_g08480 Cc04_g08570 Cc04_g08630 Cc04_g09210 Cc04_g09430 Cc04_g09730 Cc04_g09910 Cc04_g10180 Cc04_g10300 Cc04_g10330 Cc04_g10350 Cc04_g10820 Cc04_g10930 Cc04_g11160 Cc04_g11410
Cc04_g11610 Cc04_g11730 Cc04_g11830 Cc04_g11860 Cc04_g11910 Cc04_g12410 Cc04_g12600 Cc04_g12680 Cc04_g12730 Cc04_g13500 Cc04_g13510 Cc04_g13560 Cc04_g13870 Cc04_g13930 Cc04_g14140 Cc04_g15000 Cc04_g15030 Cc04_g15200 Cc04_g15430 Cc04_g15450 Cc04_g15490 Cc04_g15500 Cc04_g15660 Cc04_g15840 Cc04_g15910
Cc04_g15920 Cc04_g15930 Cc04_g15960 Cc04_g16020 Cc04_g16130 Cc04_g16150 Cc04_g16160 Cc04_g16200 Cc04_g16210 Cc04_g16220 Cc04_g16570 Cc04_g16860 Cc04_g16980 Cc04_g17260 Cc05_g00010 Cc05_g00070 Cc05_g00190 Cc05_g00730 Cc05_g00790 Cc05_g00830 Cc05_g01110 Cc05_g01120 Cc05_g01140 Cc05_g01560 Cc05_g01700
Cc05_g01820 Cc05_g01840 Cc05_g01980 Cc05_g02020 Cc05_g02040 Cc05_g02050 Cc05_g02420 Cc05_g02700 Cc05_g03010 Cc05_g03090 Cc05_g03180 Cc05_g03190 Cc05_g03350 Cc05_g03360 Cc05_g03550 Cc05_g03600 Cc05_g03930 Cc05_g04460 Cc05_g04600 Cc05_g04790 Cc05_g04800 Cc05_g05030 Cc05_g05060 Cc05_g05240 Cc05_g05660
Cc05_g05980 Cc05_g06640 Cc05_g07160 Cc05_g07490 Cc05_g07570 Cc05_g07620 Cc05_g07630 Cc05_g07640 Cc05_g07650 Cc05_g07860 Cc05_g07960 Cc05_g08220 Cc05_g08270 Cc05_g08380 Cc05_g08390 Cc05_g08430 Cc05_g08490 Cc05_g08560 Cc05_g08850 Cc05_g09240 Cc05_g09390 Cc05_g09450 Cc05_g09680 Cc05_g09750 Cc05_g09930
Cc05_g10050 Cc05_g10330 Cc05_g10500 Cc05_g10580 Cc05_g10660 Cc05_g10920 Cc05_g10970 Cc05_g11320 Cc05_g11330 Cc05_g11380 Cc05_g11450 Cc05_g11520 Cc05_g11970 Cc05_g12150 Cc05_g12430 Cc05_g12490 Cc05_g12810 Cc05_g13030 Cc05_g13140 Cc05_g13220 Cc05_g13310 Cc05_g13710 Cc05_g13890 Cc05_g13920 Cc05_g14200
Cc05_g14290 Cc05_g14380 Cc05_g14440 Cc05_g14670 Cc05_g14760 Cc05_g14830 Cc05_g14910 Cc05_g14940 Cc05_g14970 Cc05_g15070 Cc05_g15180 Cc05_g15270 Cc05_g15430 Cc05_g15450 Cc05_g15510 Cc05_g15580 Cc05_g15660 Cc05_g15820 Cc05_g15870 Cc05_g15930 Cc05_g15940 Cc05_g15950 Cc05_g16210 Cc05_g16240 Cc05_g16250
Cc05_g16260 Cc05_g16340 Cc05_g16350 Cc05_g16410 Cc05_g16420 Cc05_g16430 Cc05_g16470 Cc05_g16500 Cc05_g16520 Cc06_g00140 Cc06_g00160 Cc06_g00170 Cc06_g00180 Cc06_g00190 Cc06_g00230 Cc06_g00270 Cc06_g00300 Cc06_g00800 Cc06_g00810 Cc06_g00840 Cc06_g00980 Cc06_g01130 Cc06_g01240 Cc06_g01260 Cc06_g01380
Cc06_g01530 Cc06_g01570 Cc06_g01660 Cc06_g01760 Cc06_g01870 Cc06_g01990 Cc06_g02150 Cc06_g02260 Cc06_g02400 Cc06_g02640 Cc06_g02670 Cc06_g02730 Cc06_g02760 Cc06_g02860 Cc06_g02890 Cc06_g03010 Cc06_g03120 Cc06_g03180 Cc06_g03190 Cc06_g03230 Cc06_g03310 Cc06_g03420 Cc06_g03460 Cc06_g03530 Cc06_g03670
Cc06_g03720 Cc06_g03730 Cc06_g03860 Cc06_g03910 Cc06_g04040 Cc06_g04110 Cc06_g04150 Cc06_g04200 Cc06_g04220 Cc06_g04390 Cc06_g04460 Cc06_g04700 Cc06_g04740 Cc06_g04910 Cc06_g05060 Cc06_g05130 Cc06_g05260 Cc06_g05300 Cc06_g05330 Cc06_g05430 Cc06_g05460 Cc06_g05810 Cc06_g05850 Cc06_g05950 Cc06_g06010
Cc06_g06130 Cc06_g06160 Cc06_g06320 Cc06_g06380 Cc06_g06480 Cc06_g07010 Cc06_g07040 Cc06_g07050 Cc06_g07060 Cc06_g07080 Cc06_g07300 Cc06_g07350 Cc06_g07570 Cc06_g07690 Cc06_g07760 Cc06_g07770 Cc06_g07810 Cc06_g07910 Cc06_g08070 Cc06_g08220 Cc06_g08630 Cc06_g08640 Cc06_g08650 Cc06_g08820 Cc06_g08870
Cc06_g08960 Cc06_g09000 Cc06_g09070 Cc06_g09080 Cc06_g09470 Cc06_g09600 Cc06_g09700 Cc06_g09740 Cc06_g09920 Cc06_g10150 Cc06_g10260 Cc06_g10310 Cc06_g10440 Cc06_g10550 Cc06_g10590 Cc06_g10760 Cc06_g10780 Cc06_g10830 Cc06_g10850 Cc06_g11120 Cc06_g11160 Cc06_g11360 Cc06_g11460 Cc06_g11790 Cc06_g11810
Cc06_g11970 Cc06_g12180 Cc06_g12380 Cc06_g12410 Cc06_g12800 Cc06_g13030 Cc06_g13060 Cc06_g13180 Cc06_g13350 Cc06_g13570 Cc06_g13650 Cc06_g13990 Cc06_g14000 Cc06_g14280 Cc06_g14390 Cc06_g14670 Cc06_g14890 Cc06_g15080 Cc06_g15120 Cc06_g15160 Cc06_g15460 Cc06_g15500 Cc06_g15530 Cc06_g15600 Cc06_g15650
Cc06_g15680 Cc06_g16030 Cc06_g16560 Cc06_g16620 Cc06_g16640 Cc06_g17060 Cc06_g17290 Cc06_g17310 Cc06_g17460 Cc06_g17570 Cc06_g17600 Cc06_g17610 Cc06_g17630 Cc06_g17640 Cc06_g18590 Cc06_g18670 Cc06_g18850 Cc06_g18940 Cc06_g19120 Cc06_g19220 Cc06_g19340 Cc06_g19400 Cc06_g20470 Cc06_g20550 Cc06_g20990
Cc06_g21090 Cc06_g21470 Cc06_g21620 Cc06_g21690 Cc06_g21740 Cc06_g22370 Cc06_g22380 Cc06_g22660 Cc06_g22950 Cc06_g22960 Cc06_g23110 Cc06_g23380 Cc07_g00030 Cc07_g00040 Cc07_g00130 Cc07_g00270 Cc07_g00280 Cc07_g00420 Cc07_g00470 Cc07_g00620 Cc07_g00640 Cc07_g00650 Cc07_g00730 Cc07_g00860 Cc07_g00900
Cc07_g00960 Cc07_g01000 Cc07_g01090 Cc07_g01120 Cc07_g01160 Cc07_g01220 Cc07_g01240 Cc07_g01300 Cc07_g01570 Cc07_g01610 Cc07_g01830 Cc07_g01870 Cc07_g01930 Cc07_g02030 Cc07_g02110 Cc07_g02210 Cc07_g02290 Cc07_g02340 Cc07_g02360 Cc07_g02450 Cc07_g02490 Cc07_g02730 Cc07_g02750 Cc07_g03000 Cc07_g03080
Cc07_g03250 Cc07_g03290 Cc07_g03350 Cc07_g03420 Cc07_g03600 Cc07_g03710 Cc07_g03730 Cc07_g03740 Cc07_g03810 Cc07_g03820 Cc07_g03850 Cc07_g04060 Cc07_g04100 Cc07_g04240 Cc07_g04280 Cc07_g04420 Cc07_g04560 Cc07_g04630 Cc07_g04680 Cc07_g05080 Cc07_g05130 Cc07_g05250 Cc07_g05280 Cc07_g05390 Cc07_g05660
Cc07_g05670 Cc07_g05790 Cc07_g05830 Cc07_g05880 Cc07_g05900 Cc07_g06010 Cc07_g06130 Cc07_g06140 Cc07_g06180 Cc07_g06200 Cc07_g06230 Cc07_g06280 Cc07_g06770 Cc07_g06800 Cc07_g06990 Cc07_g07050 Cc07_g07440 Cc07_g07450 Cc07_g07590 Cc07_g07600 Cc07_g07670 Cc07_g07890 Cc07_g07970 Cc07_g08080 Cc07_g08170
Cc07_g08210 Cc07_g08310 Cc07_g08410 Cc07_g08430 Cc07_g08450 Cc07_g08640 Cc07_g08690 Cc07_g08770 Cc07_g08900 Cc07_g08910 Cc07_g08930 Cc07_g09000 Cc07_g09050 Cc07_g09120 Cc07_g09130 Cc07_g09280 Cc07_g09330 Cc07_g09380 Cc07_g09600 Cc07_g09620 Cc07_g10270 Cc07_g10500 Cc07_g10630 Cc07_g10690 Cc07_g10750
Cc07_g10960 Cc07_g10980 Cc07_g11070 Cc07_g11120 Cc07_g11180 Cc07_g11190 Cc07_g11200 Cc07_g11230 Cc07_g11360 Cc07_g11570 Cc07_g11580 Cc07_g11690 Cc07_g11780 Cc07_g12170 Cc07_g12200 Cc07_g12340 Cc07_g12400 Cc07_g12520 Cc07_g12550 Cc07_g12960 Cc07_g13140 Cc07_g13180 Cc07_g13260 Cc07_g13950 Cc07_g13980
Cc07_g14110 Cc07_g14260 Cc07_g14280 Cc07_g14330 Cc07_g14450 Cc07_g14520 Cc07_g14610 Cc07_g14630 Cc07_g14650 Cc07_g15080 Cc07_g15140 Cc07_g15220 Cc07_g15380 Cc07_g15690 Cc07_g15770 Cc07_g15880 Cc07_g16010 Cc07_g16030 Cc07_g16110 Cc07_g16260 Cc07_g16730 Cc07_g16780 Cc07_g16990 Cc07_g17450 Cc07_g17650
Cc07_g17730 Cc07_g17750 Cc07_g17870 Cc07_g17980 Cc07_g18090 Cc07_g18330 Cc07_g18410 Cc07_g18440 Cc07_g18520 Cc07_g18700 Cc07_g18710 Cc07_g19070 Cc07_g19240 Cc07_g19370 Cc07_g19450 Cc07_g19490 Cc07_g19510 Cc07_g19680 Cc07_g19820 Cc07_g19920 Cc07_g20190 Cc07_g20300 Cc07_g20430 Cc07_g20810 Cc07_g20990
Cc07_g21030 Cc08_g00080 Cc08_g00100 Cc08_g00150 Cc08_g00440 Cc08_g00460 Cc08_g00530 Cc08_g00610 Cc08_g00640 Cc08_g00680 Cc08_g00840 Cc08_g00860 Cc08_g00870 Cc08_g01380 Cc08_g01520 Cc08_g01730 Cc08_g01930 Cc08_g02300 Cc08_g02400 Cc08_g02480 Cc08_g02580 Cc08_g02600 Cc08_g02880 Cc08_g03020 Cc08_g03220
Cc08_g03230 Cc08_g03540 Cc08_g03820 Cc08_g04040 Cc08_g04080 Cc08_g04240 Cc08_g04280 Cc08_g04310 Cc08_g04680 Cc08_g04920 Cc08_g05250 Cc08_g05450 Cc08_g05930 Cc08_g06050 Cc08_g06240 Cc08_g06510 Cc08_g06670 Cc08_g06710 Cc08_g06970 Cc08_g07260 Cc08_g07440 Cc08_g07610 Cc08_g07880 Cc08_g08020 Cc08_g08610
Cc08_g09140 Cc08_g09330 Cc08_g09560 Cc08_g09600 Cc08_g09620 Cc08_g09650 Cc08_g09950 Cc08_g10210 Cc08_g10340 Cc08_g10460 Cc08_g10830 Cc08_g10850 Cc08_g10910 Cc08_g11230 Cc08_g11330 Cc08_g11430 Cc08_g11900 Cc08_g12050 Cc08_g12200 Cc08_g12400 Cc08_g12590 Cc08_g12820 Cc08_g12890 Cc08_g12990 Cc08_g13050
Cc08_g13070 Cc08_g13300 Cc08_g13310 Cc08_g13470 Cc08_g13520 Cc08_g13550 Cc08_g13900 Cc08_g13970 Cc08_g14070 Cc08_g14160 Cc08_g14170 Cc08_g14420 Cc08_g14490 Cc08_g14690 Cc08_g14700 Cc08_g14810 Cc08_g15050 Cc08_g15100 Cc08_g15350 Cc08_g15360 Cc08_g15500 Cc08_g15760 Cc08_g15830 Cc08_g16010 Cc08_g16050
Cc08_g16170 Cc08_g16200 Cc08_g16420 Cc08_g16440 Cc08_g16460 Cc08_g16520 Cc08_g16800 Cc08_g16820 Cc08_g16890 Cc08_g16970 Cc08_g17050 Cc08_g17120 Cc08_g17180 Cc09_g00130 Cc09_g00590 Cc09_g00830 Cc09_g01000 Cc09_g01100 Cc09_g01890 Cc09_g02100 Cc09_g02320 Cc09_g02330 Cc09_g02410 Cc09_g02480 Cc09_g02750
Cc09_g02760 Cc09_g02810 Cc09_g03020 Cc09_g03150 Cc09_g03250 Cc09_g03390 Cc09_g03810 Cc09_g03840 Cc09_g04000 Cc09_g04100 Cc09_g04180 Cc09_g04310 Cc09_g04340 Cc09_g04430 Cc09_g04600 Cc09_g04610 Cc09_g04660 Cc09_g04960 Cc09_g05380 Cc09_g05410 Cc09_g05420 Cc09_g05480 Cc09_g06050 Cc09_g06070 Cc09_g06120
Cc09_g06500 Cc09_g06810 Cc09_g06930 Cc09_g07050 Cc09_g07160 Cc09_g07280 Cc09_g07540 Cc09_g07890 Cc09_g07990 Cc09_g08060 Cc09_g08070 Cc09_g08140 Cc09_g08650 Cc09_g08780 Cc09_g08840 Cc09_g08860 Cc09_g09060 Cc09_g09250 Cc09_g09380 Cc09_g09400 Cc09_g09590 Cc09_g09770 Cc09_g09870 Cc09_g10400 Cc09_g10420
Cc09_g10580 Cc09_g10620 Cc09_g10660 Cc09_g10670 Cc09_g10710 Cc09_g10730 Cc10_g00090 Cc10_g00190 Cc10_g00250 Cc10_g00330 Cc10_g00390 Cc10_g00470 Cc10_g00510 Cc10_g00620 Cc10_g00670 Cc10_g00680 Cc10_g00860 Cc10_g01000 Cc10_g01130 Cc10_g01210 Cc10_g01230 Cc10_g01390 Cc10_g01420 Cc10_g01560 Cc10_g01740
Cc10_g01880 Cc10_g02000 Cc10_g02060 Cc10_g02120 Cc10_g02170 Cc10_g02420 Cc10_g02440 Cc10_g02690 Cc10_g02740 Cc10_g02840 Cc10_g03070 Cc10_g03110 Cc10_g03130 Cc10_g03180 Cc10_g03250 Cc10_g03260 Cc10_g03430 Cc10_g03940 Cc10_g04100 Cc10_g04310 Cc10_g04450 Cc10_g04460 Cc10_g04520 Cc10_g04780 Cc10_g05010
Cc10_g05090 Cc10_g05180 Cc10_g05410 Cc10_g05690 Cc10_g05720 Cc10_g06080 Cc10_g06090 Cc10_g06290 Cc10_g06310 Cc10_g06440 Cc10_g06480 Cc10_g06490 Cc10_g06610 Cc10_g06770 Cc10_g07050 Cc10_g07080 Cc10_g07100 Cc10_g07190 Cc10_g07340 Cc10_g07580 Cc10_g07940 Cc10_g07950 Cc10_g08110 Cc10_g08610 Cc10_g08630
Cc10_g08650 Cc10_g08780 Cc10_g09110 Cc10_g09250 Cc10_g09270 Cc10_g09570 Cc10_g09680 Cc10_g09810 Cc10_g09910 Cc10_g09930 Cc10_g09940 Cc10_g09990 Cc10_g10430 Cc10_g10650 Cc10_g10690 Cc10_g10790 Cc10_g10800 Cc10_g10860 Cc10_g11250 Cc10_g11490 Cc10_g11630 Cc10_g11660 Cc10_g11710 Cc10_g11800 Cc10_g12110
Cc10_g12170 Cc10_g12200 Cc10_g12430 Cc10_g12550 Cc10_g12660 Cc10_g12810 Cc10_g12880 Cc10_g13050 Cc10_g13540 Cc10_g13670 Cc10_g13770 Cc10_g13790 Cc10_g13990 Cc10_g14220 Cc10_g14660 Cc10_g14800 Cc10_g14850 Cc10_g14880 Cc10_g15010 Cc10_g15100 Cc10_g15200 Cc10_g15380 Cc10_g15520 Cc10_g15620 Cc10_g15650
Cc10_g15680 Cc10_g15780 Cc10_g15920 Cc10_g15970 Cc10_g16190 Cc10_g16280 Cc10_g16320 Cc11_g00030 Cc11_g00070 Cc11_g00130 Cc11_g00270 Cc11_g00370 Cc11_g00390 Cc11_g00440 Cc11_g00590 Cc11_g00690 Cc11_g00820 Cc11_g00920 Cc11_g01300 Cc11_g01520 Cc11_g01650 Cc11_g01670 Cc11_g01900 Cc11_g02180 Cc11_g02320
Cc11_g02530 Cc11_g02600 Cc11_g02680 Cc11_g02710 Cc11_g02720 Cc11_g02820 Cc11_g02940 Cc11_g03040 Cc11_g03150 Cc11_g03230 Cc11_g03280 Cc11_g03360 Cc11_g03470 Cc11_g03550 Cc11_g03850 Cc11_g03930 Cc11_g03960 Cc11_g03980 Cc11_g04240 Cc11_g04450 Cc11_g04490 Cc11_g04560 Cc11_g04570 Cc11_g04650 Cc11_g04720
Cc11_g04740 Cc11_g04780 Cc11_g04990 Cc11_g05860 Cc11_g05900 Cc11_g06090 Cc11_g06730 Cc11_g06900 Cc11_g06980 Cc11_g07090 Cc11_g07140 Cc11_g07170 Cc11_g07230 Cc11_g07400 Cc11_g08160 Cc11_g08170 Cc11_g08310 Cc11_g08560 Cc11_g09100 Cc11_g09170 Cc11_g09290 Cc11_g09940 Cc11_g09950 Cc11_g10030 Cc11_g10250
Cc11_g10580 Cc11_g10620 Cc11_g10790 Cc11_g10800 Cc11_g10810 Cc11_g11200 Cc11_g11310 Cc11_g11520 Cc11_g11710 Cc11_g11890 Cc11_g11930 Cc11_g12130 Cc11_g12280 Cc11_g12330 Cc11_g12540 Cc11_g12680 Cc11_g12750 Cc11_g12760 Cc11_g12840 Cc11_g13220 Cc11_g13320 Cc11_g13470 Cc11_g13510 Cc11_g13620 Cc11_g13650
Cc11_g13800 Cc11_g13870 Cc11_g13920 Cc11_g14000 Cc11_g14310 Cc11_g14420 Cc11_g14690 Cc11_g14840 Cc11_g14900 Cc11_g14910 Cc11_g14970 Cc11_g15000 Cc11_g15090 Cc11_g15600 Cc11_g15610 Cc11_g15630 Cc11_g15960 Cc11_g16090 Cc11_g16100 Cc11_g16130 Cc11_g16140 Cc11_g16260 Cc11_g16610 Cc11_g16670 Cc11_g16780
Cc11_g17070 Cc11_g17350 Cc11_g17500
